Serine biosynthesis in Aureimonas AU20

Genome GCF_001442755.1 (Alphaproteobacteria); 4 of 4 orthologous groups present.

- SerA, Phosphoglycerate dehydrogenase (COG0111; EC 1.1.1.95): M673_RS04420 (WP_061973914.1, 313 aa), M673_RS07770 (WP_187301312.1, 311 aa), M673_RS14585 (WP_061976712.1, 530 aa), M673_RS17145 (WP_061977934.1, 341 aa), M673_RS19775 (WP_061978441.1, 336 aa)
  (2R)-3-phosphoglycerate + NAD(+) = 3-phosphooxypyruvate + NADH + H(+)
- SerC, Phosphoserine aminotransferase (COG1932; EC 2.6.1.52): M673_RS14590 (WP_061976713.1, 391 aa)
  (1) O-phospho-L-serine + 2-oxoglutarate = 3-phosphooxypyruvate + L-glutamate. (2) 4-(phosphooxy)-L-threonine + 2-oxoglutarate = (R)-3-hydroxy-2-oxo-4-phosphooxybutanoate + L-glutamate
- SerB, Phosphoserine phosphatase (COG0560; EC 3.1.3.3): M673_RS13850 (WP_061976586.1, 480 aa), M673_RS13920 (WP_061976599.1, 293 aa)
  (1) O-phospho-L-serine + H2O = L-serine + phosphate. (2) O-phospho-D-serine + H2O = D-serine + phosphate
- GlyA, Glycine/serine hydroxymethyltransferase (COG0112; EC 2.1.2.1): M673_RS12500 (WP_061976363.1, 439 aa)
  (6R)-5,10-methylene-5,6,7,8-tetrahydrofolate + glycine + H2O = (6S)-5,6,7,8-tetrahydrofolate + L-serine
